# Cstpp1
Organism: Mus musculus (translated from human by orthology)
Identifier: Q8BHR8
Protein name: Centriolar satellite-associated tubulin polyglutamylase complex regulator 1

Regulation collected from pathway and interaction resources:
1. Ar (Androgen receptor) regulates transcription of Cstpp1 [HTRIdb; PMID 20610535]
2. Foxp3 (Forkhead box protein P3) regulates transcription of Cstpp1 [HTRIdb; PMID 20554955]
3. Binding partners, no direction known: Ubqln4 [HPRD, SPIKE; PMID 16713569]